A KEGG organism pathway
Organism: Clostridium pasteurianum DSM 525 = ATCC 6013 (Prokaryotes > Bacteria > Clostridia > Clostridium)
The steps and any description are KEGG's general ones. This genome's genes are matched to them by orthology.

Reaction sequence 1
1) L-Valine <=> 3-Methyl-2-oxobutanoic acid. L-Valine + 2-Oxoglutarate <=> 3-Methyl-2-oxobutanoic acid + L-Glutamate (R01214, EC 2.6.1.42). Catalysed by branched-chain amino acid aminotransferase: CLPA_c17530, ilvE (CLPA_c39290).
2) 3-Methyl-2-oxobutanoic acid => 2-Dehydropantoate. 5,10-Methylenetetrahydrofolate + 3-Methyl-2-oxobutanoic acid + H2O <=> Tetrahydrofolate + 2-Dehydropantoate (R01226, EC 2.1.2.11). Catalysed by 3-methyl-2-oxobutanoate hydroxymethyltransferase: panB (CLPA_c32240).
3) 2-Dehydropantoate <=> (R)-Pantoate. (R)-Pantoate + NADP+ <=> 2-Dehydropantoate + NADPH + H+ (R02472, EC 1.1.1.169). Catalysed by 2-dehydropantoate 2-reductase: CLPA_c11900, apbA1 (CLPA_c15920), apbA2 (CLPA_c27730).
4) New starting compound: L-Aspartate => beta-Alanine. L-Aspartate <=> beta-Alanine + CO2 (R00489, EC 4.1.1.11). Catalysed by aspartate 1-decarboxylase: panD (CLPA_c32260).
5) (R)-Pantoate + beta-Alanine => Pantothenate. ATP + (R)-Pantoate + beta-Alanine <=> AMP + Diphosphate + Pantothenate (R02473, EC 6.3.2.1). Catalysed by pantoate--beta-alanine ligase: panC (CLPA_c32250).

Reaction sequence 2
1) Pantothenate => D-4'-Phosphopantothenate. ATP + Pantothenate <=> ADP + D-4'-Phosphopantothenate (R03018, EC 2.7.1.33). Catalysed by type III pantothenate kinase: coaX (CLPA_c37240).
2) D-4'-Phosphopantothenate => (R)-4'-Phosphopantothenoyl-L-cysteine. CTP + D-4'-Phosphopantothenate + L-Cysteine <=> CMP + Diphosphate + (R)-4'-Phosphopantothenoyl-L-cysteine (R04231, EC 6.3.2.5). Catalysed by phosphopantothenoylcysteine decarboxylase / phosphopantothenate---cysteine ligase: coaBC (CLPA_c21070).
3) (R)-4'-Phosphopantothenoyl-L-cysteine => Pantetheine 4'-phosphate. (R)-4'-Phosphopantothenoyl-L-cysteine <=> Pantetheine 4'-phosphate + CO2 (R03269, EC 4.1.1.36). Catalysed by phosphopantothenoylcysteine decarboxylase / phosphopantothenate---cysteine ligase: coaBC.
4) Pantetheine 4'-phosphate <=> Dephospho-CoA. ATP + Pantetheine 4'-phosphate <=> Diphosphate + Dephospho-CoA (R03035, EC 2.7.7.3). Catalysed by pantetheine-phosphate adenylyltransferase: coaD (CLPA_c20870).
5) Dephospho-CoA => CoA. ATP + Dephospho-CoA <=> ADP + CoA (R00130, EC 2.7.1.24). Catalysed by dephospho-CoA kinase: coaE (CLPA_c24630).

Reaction sequence 3
1) Uracil <=> 5,6-Dihydrouracil. 5,6-Dihydrouracil + NAD+ <=> Uracil + NADH + H+ (R00977, EC 1.3.1.1). Catalysed by dihydropyrimidine dehydrogenase (NAD+) subunit PreA: preA (CLPA_c11100).
2) 5,6-Dihydrouracil => 3-Ureidopropionate. 5,6-Dihydrouracil + H2O <=> 3-Ureidopropionate (R02269, EC 3.5.2.2). Catalysed by dihydropyrimidinase: hyuA (CLPA_c03280), CLPA_c11080.
3) 3-Ureidopropionate => beta-Alanine. 3-Ureidopropionate + H2O <=> beta-Alanine + CO2 + Ammonia (R00905, EC 3.5.1.6). Catalysed by beta-ureidopropionase / N-carbamoyl-L-amino-acid hydrolase: amaB (CLPA_c11060).
4) New starting compound: Thymine => (R)-5,6-Dihydrothymine. (R)-5,6-Dihydrothymine + NAD+ <=> Thymine + NADH + H+ (R11026, EC 1.3.1.1). Catalysed by dihydropyrimidine dehydrogenase (NAD+) subunit PreA: preA.
5) (R)-5,6-Dihydrothymine => (R)-3-Ureidoisobutyrate. (R)-5,6-Dihydrothymine + H2O <=> (R)-3-Ureidoisobutyrate (R03055, EC 3.5.2.2). Catalysed by dihydropyrimidinase: hyuA, CLPA_c11080.
6) (R)-3-Ureidoisobutyrate => (R)-3-Amino-2-methylpropanoate. (R)-3-Ureidoisobutyrate + H2O <=> (R)-3-Amino-2-methylpropanoate + CO2 + Ammonia (R04666, EC 3.5.1.6). Catalysed by beta-ureidopropionase / N-carbamoyl-L-amino-acid hydrolase: amaB.

Further reactions
  3-Aminopropanal => beta-Alanine. 3-Aminopropanal + NAD+ + H2O <=> beta-Alanine + NADH + H+ (R00904, EC 1.2.1.3). Catalysed by aldehyde dehydrogenase (NAD+): aldA (CLPA_c23760).
  CoA + Apo-[acyl-carrier protein] => Acyl-carrier protein + Adenosine 3',5'-bisphosphate. CoA + Apo-[acyl-carrier protein] <=> Adenosine 3',5'-bisphosphate + Acyl-carrier protein (R01625, EC 2.7.8.7, 2.7.8.-). Catalysed by holo-[acyl-carrier protein] synthase: acpS (CLPA_c27940); 4'-phosphopantetheinyl transferase: sfp (CLPA_c29310).
  Pyruvate => (S)-2-Acetolactate. (S)-2-Acetolactate + CO2 <=> 2 Pyruvate (R00226, EC 2.2.1.6). Catalysed by acetolactate synthase I/II/III large subunit: alsS (CLPA_c06280), ilvB1 (CLPA_c22710), ilvB2 (CLPA_c29390); acetolactate synthase I/III small subunit: CLPA_c29380.
  (S)-2-Acetolactate => (R)-2,3-Dihydroxy-3-methylbutanoate. (R)-2,3-Dihydroxy-3-methylbutanoate + NADP+ <=> (S)-2-Acetolactate + NADPH + H+ (R04439, EC 1.1.1.86). Catalysed by ketol-acid reductoisomerase: ilvC (CLPA_c22700).
  (R)-2,3-Dihydroxy-3-methylbutanoate => 3-Methyl-2-oxobutanoic acid. (R)-2,3-Dihydroxy-3-methylbutanoate <=> 3-Methyl-2-oxobutanoic acid + H2O (R04441, EC 4.2.1.9). Catalysed by dihydroxy-acid dehydratase: ilvD1 (CLPA_c04320), ilvD2 (CLPA_c22660), ilvD3 (CLPA_c40100).
  Pantetheine => Pantetheine 4'-phosphate. ATP + Pantetheine <=> ADP + Pantetheine 4'-phosphate (R02971, EC 2.7.1.33). Catalysed by type III pantothenate kinase: coaX.
  N-((R)-Pantothenoyl)-L-cysteine => (R)-4'-Phosphopantothenoyl-L-cysteine. ATP + N-((R)-Pantothenoyl)-L-cysteine <=> ADP + (R)-4'-Phosphopantothenoyl-L-cysteine (R04391, EC 2.7.1.33). Catalysed by type III pantothenate kinase: coaX.

This pathway is Pantothenate and CoA biosynthesis - Clostridium pasteurianum DSM 525 = ATCC 6013.
KEGG pathway cpat00770
Class: Metabolism > Metabolism of cofactors and vitamins

Modules complete in this genome
  Valine/isoleucine biosynthesis, pyruvate => valine / 2-oxobutanoate => isoleucine (M00019)
  Pantothenate biosynthesis, valine/L-aspartate => pantothenate (M00119)
  Coenzyme A biosynthesis, pantothenate => CoA (M00120)
